(R)-pantothenate biosynthesis in Flavobacterium suncheonense GH29-5 = DSM 17707

Class: Cofactor biosynthesis. Proteins placed by automatic annotation (unreviewed entries).

Sub-pathway: (R)-pantoate from 3-methyl-2-oxobutanoate
Step 1 of 2: 3-methyl-2-oxobutanoate hydroxymethyltransferase (EC 2.1.2.11). Genes: panB (Q764_12985, A0A0A2M4J3)
  (6R)-5,10-methylene-5,6,7,8-tetrahydrofolate + 3-methyl-2-oxobutanoate + H2O = 2-dehydropantoate + (6S)-5,6,7,8-tetrahydrofolate [RHEA:11824]

Sub-pathway: beta-alanine from L-aspartate
Step 1 of 1: aspartate 1-decarboxylase (EC 4.1.1.11). Genes: panD (Q764_09225, A0A0A2M9A7)
  L-aspartate + H(+) = beta-alanine + CO2 [RHEA:19497]

Sub-pathway: (R)-pantothenate from (R)-pantoate and beta-alanine
Step 1 of 1: pantoate--beta-alanine ligase (AMP-forming) (EC 6.3.2.1). Genes: panC (Q764_09230, A0A0A2MCT1)
  (R)-pantoate + beta-alanine + ATP = (R)-pantothenate + AMP + diphosphate + H(+) [RHEA:10912]
